Hexose metabolism in Bradyrhizobium frederickii

Class: Carbohydrate metabolism. Proteins placed by automatic annotation (unreviewed entries).

Member: aldose 1-epimerase (EC 5.1.3.3). Genes: E4K66_04605 (A0A4Y9LF94)
  alpha-D-glucose = beta-D-glucose [RHEA:10264]
